ecHepG2_batch (ecModels, ecHepG2): O-glycan metabolism
Organism: Homo sapiens
24 reactions and 15 genes.

1. (arm) (arm_HMR_7436)
   L-serine + UDP-N-acetyl-D-galactosamine -> pmet_HMR_7436  (Golgi apparatus)
   Genes: GALNT1 or GALNT2 or GALNT13 or GALNT10 or GALNT11 or GALNT4

2. (No1) (HMR_7436No1)
   pmet_HMR_7436 [Golgi apparatus] + 8.0051e-05 prot_Q10472 [extracellular] -> Tn-antigen [Golgi apparatus] + UDP [Golgi apparatus]
   Genes: GALNT1

3. (No1) (HMR_7174No1)
   Tn-antigen [Golgi apparatus] + UDP-N-acetylglucosamine [Golgi apparatus] + 3.9739 prot_Q6ZMB0 [extracellular] -> core 3 [Golgi apparatus] + UDP [Golgi apparatus]
   Genes: B3GNT6

4. (No1) (HMR_7175No1)
   core 3 [Golgi apparatus] + UDP-N-acetylglucosamine [Golgi apparatus] + 0.42889 prot_O95395 [extracellular] -> core 4 [Golgi apparatus] + UDP [Golgi apparatus]
   Genes: GCNT3

5. (arm) (arm_HMR_7180)
   Tn-antigen + UDP-N-acetylglucosamine -> pmet_HMR_7180  (Golgi apparatus)
   Genes: GCNT3 or GCNT1

6. (No1) (HMR_7180No1)
   0.42889 prot_O95395 [extracellular] + pmet_HMR_7180 [Golgi apparatus] -> G00031 [Golgi apparatus] + UDP [Golgi apparatus]
   Genes: GCNT3

7. (No1) (HMR_7181No1)
   G00031 [Golgi apparatus] + UDP-galactose [Golgi apparatus] + 5.4616e-08 prot_O43286 [extracellular] -> G00032 [Golgi apparatus] + UDP [Golgi apparatus]
   Genes: B4GALT5

8. (No2) (HMR_7180No2)
   pmet_HMR_7180 [Golgi apparatus] + 0.42889 prot_Q02742 [extracellular] -> G00031 [Golgi apparatus] + UDP [Golgi apparatus]
   Genes: GCNT1

9. (arm) (arm_HMR_7438)
   Tn-antigen + UDP-galactose -> pmet_HMR_7438  (Golgi apparatus)
   Genes: C1GALT1 or C1GALT1C1

10. (No1) (HMR_7438No1)
   pmet_HMR_7438 [Golgi apparatus] + 119.048 prot_Q9NS00 [extracellular] -> T-antigen [Golgi apparatus] + UDP [Golgi apparatus]
   Genes: C1GALT1

11. (arm) (arm_HMR_7171)
   CMP-N-acetylneuraminate + T-antigen -> pmet_HMR_7171  (Golgi apparatus)
   Genes: ST3GAL1 or ST3GAL4 or ST3GAL2

12. (No1) (HMR_7171No1)
   pmet_HMR_7171 [Golgi apparatus] + 8.6806e-06 prot_Q11201 [extracellular] -> CMP [Golgi apparatus] + sialyl-T antigen [Golgi apparatus]
   Genes: ST3GAL1

13. (No2) (HMR_7171No2)
   pmet_HMR_7171 [Golgi apparatus] + 0.00047081 prot_Q11206 [extracellular] -> CMP [Golgi apparatus] + sialyl-T antigen [Golgi apparatus]
   Genes: ST3GAL4

14. (No3) (HMR_7171No3)
   pmet_HMR_7171 [Golgi apparatus] + 8.6806e-06 prot_Q16842 [extracellular] -> CMP [Golgi apparatus] + sialyl-T antigen [Golgi apparatus]
   Genes: ST3GAL2

15. (arm) (arm_HMR_7440)
   T-antigen + UDP-N-acetylglucosamine -> pmet_HMR_7440  (Golgi apparatus)
   Genes: GCNT3 or GCNT1

16. (No1) (HMR_7440No1)
   0.42889 prot_O95395 [extracellular] + pmet_HMR_7440 [Golgi apparatus] -> core 2 [Golgi apparatus] + UDP [Golgi apparatus]
   Genes: GCNT3

17. (No2) (HMR_7440No2)
   0.42889 prot_Q02742 [extracellular] + pmet_HMR_7440 [Golgi apparatus] -> core 2 [Golgi apparatus] + UDP [Golgi apparatus]
   Genes: GCNT1

18. (No2) (HMR_7438No2)
   pmet_HMR_7438 [Golgi apparatus] + 119.048 prot_Q96EU7 [extracellular] -> T-antigen [Golgi apparatus] + UDP [Golgi apparatus]
   Genes: C1GALT1C1

19. (No1) (HMR_8257No1)
   Tn-antigen [Golgi apparatus] + UDP-N-acetylglucosamine [Golgi apparatus] + 0.42889 prot_Q02742 [extracellular] -> core 6 [Golgi apparatus] + UDP [Golgi apparatus]
   Genes: GCNT1

20. (No2) (HMR_7436No2)
   pmet_HMR_7436 [Golgi apparatus] + 8.0051e-05 prot_Q10471 [extracellular] -> Tn-antigen [Golgi apparatus] + UDP [Golgi apparatus]
   Genes: GALNT2

21. (No3) (HMR_7436No3)
   pmet_HMR_7436 [Golgi apparatus] + 8.0051e-05 prot_Q8IUC8 [extracellular] -> Tn-antigen [Golgi apparatus] + UDP [Golgi apparatus]
   Genes: GALNT13

22. (No4) (HMR_7436No4)
   pmet_HMR_7436 [Golgi apparatus] + 8.0051e-05 prot_Q86SR1 [extracellular] -> Tn-antigen [Golgi apparatus] + UDP [Golgi apparatus]
   Genes: GALNT10

23. (No5) (HMR_7436No5)
   pmet_HMR_7436 [Golgi apparatus] + 8.0051e-05 prot_Q8NCW6 [extracellular] -> Tn-antigen [Golgi apparatus] + UDP [Golgi apparatus]
   Genes: GALNT11

24. (No6) (HMR_7436No6)
   pmet_HMR_7436 [Golgi apparatus] + 8.0051e-05 prot_Q8N4A0 [extracellular] -> Tn-antigen [Golgi apparatus] + UDP [Golgi apparatus]
   Genes: GALNT4